leukotriene biosynthesis in Pleurocladia lacustris
Subsystem of phaeogem Pleurocladia lacustris, a genome-scale metabolic model of Pleurocladia lacustris. It holds 3 reactions and 4 genes.

1. (7E,9E,11Z,14Z)-(5S,6S)-5,6-Epoxyicosa-7,9,11,14-tetraenoate (LEUKOTRIENE-A4-HYDROLASE-RXN)
   leukotriene A4 + H2O -> leukotriene B4  (cytosol)
   Genes: P_lacustris_contig542_11855_1

2. (7E,9E,11Z,14Z)-(5S,6S)-5,6-Epoxyicosa-7,9,11,14- (LEUKOTRIENE-C4-SYNTHASE-RXN)
   leukotriene A4 + glutathione -> leukotriene C4  (cytosol)
   Genes: P_lacustris_contig16_3879_1

3. LTD4 dipeptidase (RXN66-337)
   leukotriene D4 + H2O -> glycine + leukotriene E4  (cytosol)
   Genes: (P_lacustris_contig696_13545_1) or (P_lacustris_contig696_13546_1) or (P_lacustris_contig696_13546_1 and P_lacustris_contig696_13545_1)

Genes: P_lacustris_contig542_11855_1, P_lacustris_contig16_3879_1, P_lacustris_contig696_13545_1, P_lacustris_contig696_13546_1